Pathway: Starch and sucrose metabolism - Salinispora arenicola
KEGG pathway saq00500
Organism: Salinispora arenicola (Prokaryotes > Bacteria > Actinomycetota > Salinispora)
The steps and any description are KEGG's general ones. This genome's genes are matched to them by orthology.
Class: Metabolism > Carbohydrate metabolism

[Reactions]
  D-Glucose 1-phosphate => UDP-glucose. UTP + D-Glucose 1-phosphate <=> Diphosphate + UDP-glucose (R00289, EC 2.7.7.9). Catalysed by UTP--glucose-1-phosphate uridylyltransferase: Sare_0692.
  D-Glucose 1-phosphate <=> D-Glucose 6-phosphate (R08639, EC 5.4.2.2). Catalysed by phosphoglucomutase: Sare_1699.
  D-Glucose => D-Glucose 6-phosphate. ATP + D-Glucose <=> ADP + D-Glucose 6-phosphate (R00299, EC 2.7.1.2). Catalysed by glucokinase: Sare_0287, Sare_3506, Sare_4775.
  alpha,alpha-Trehalose => D-Glucose + beta-D-Glucose 1-phosphate. alpha,alpha-Trehalose + Orthophosphate <=> D-Glucose + beta-D-Glucose 1-phosphate (R02727, EC 2.4.1.64). Catalysed by alpha,alpha-trehalose phosphorylase: Sare_0525.
  D-Glucose 6-phosphate <=> D-Fructose 6-phosphate (R00771, EC 5.3.1.9). Catalysed by glucose-6-phosphate isomerase: Sare_3318; glucose/mannose-6-phosphate isomerase: Sare_0900.
  UDP-glucose + D-Glucose 6-phosphate => alpha,alpha'-Trehalose 6-phosphate. UDP-glucose + alpha-D-Glucose 6-phosphate <=> UDP + alpha,alpha'-Trehalose 6-phosphate (R02737, EC 2.4.1.15). Catalysed by trehalose 6-phosphate synthase: Sare_3501, Sare_3918.
  alpha,alpha'-Trehalose 6-phosphate => alpha,alpha-Trehalose. alpha,alpha'-Trehalose 6-phosphate + H2O <=> alpha,alpha-Trehalose + Orthophosphate (R02778, EC 3.1.3.12). Catalysed by trehalose 6-phosphate phosphatase: Sare_0810.
  Cellulose => Cellobiose. Cellulose + H2O <=> Cellulose + Cellobiose (R02886, EC 3.2.1.91). Catalysed by cellulose 1,4-beta-cellobiosidase: Sare_3983.
  Cellobiose => D-Glucose. Cellobiose + H2O <=> 2 D-Glucose (R00306, EC 3.2.1.21). Catalysed by beta-glucosidase: Sare_2600; beta-glucosidase: Sare_0390, Sare_1509.
  Cellulose => Cellodextrin. Cellulose + H2O <=> Cellulose + Cellodextrin (R11307, EC 3.2.1.4). Catalysed by endoglucanase: Sare_2410.
  Cellodextrin => Cellobiose + D-Glucose. Cellodextrin + (n-2) H2O <=> (n-2) D-Glucose + Cellobiose (R02887, EC 3.2.1.21). Catalysed by beta-glucosidase: Sare_2600; beta-glucosidase: Sare_0390, Sare_1509.
  Cellodextrin <=> Cellobiose (R11308, EC 3.2.1.4, 3.2.1.91). Catalysed by endoglucanase: Sare_2410; cellulose 1,4-beta-cellobiosidase: Sare_3983.
  Starch <=> Dextrin + Maltose (R02112, EC 3.2.1.1). Catalysed by alpha-amylase: Sare_2896.
  Maltose => D-Glucose. Maltose + H2O <=> 2 D-Glucose (R00028, EC 3.2.1.20). Catalysed by alpha-glucosidase: Sare_0745.
  Maltodextrin => Maltose. Maltodextrin + H2O <=> Maltose (R11262, EC 3.2.1.1). Catalysed by alpha-amylase: Sare_2896.
  Sucrose => D-Glucose + D-Fructose. Sucrose + H2O <=> D-Fructose + D-Glucose (R00801, EC 3.2.1.20). Catalysed by alpha-glucosidase: Sare_0745.
  D-Fructose => D-Fructose 6-phosphate. ATP + D-Fructose <=> ADP + D-Fructose 6-phosphate (R00760, EC 2.7.1.4). Catalysed by fructokinase: Sare_3490.
  beta-D-Glucoside => D-Glucose. beta-D-Glucoside + H2O <=> D-Glucose + ROH (R03527, EC 3.2.1.21). Catalysed by beta-glucosidase: Sare_2600; beta-glucosidase: Sare_0390, Sare_1509.

[Compounds on the reference map, across all species]
UDP-glucose; D-Glucose; D-Fructose 6-phosphate; Sucrose; D-Glucose 6-phosphate; D-Fructose; D-Glucose 1-phosphate; Cellobiose; Maltose; Isomaltose; Starch; Dextran; GDP-glucose; ADP-glucose; CDP-glucose; beta-D-Glucose 1-phosphate; alpha,alpha'-Trehalose 6-phosphate; Amylose; Dextrin; Cellulose; beta-D-Glucoside; 1,3-beta-D-Glucan; Cyclomaltodextrin; alpha,alpha-Trehalose; alpha-D-Glucose 1,6-bisphosphate; Levanbiose; Cellodextrin; Maltodextrin; Sucrose 6'-phosphate; Maltose 6'-phosphate; (2,1-beta-D-Fructosyl)n; 6-Phospho-beta-D-glucosyl-(1,4)-D-glucose; 3-Ketosucrose; Levan; 1-alpha-D-[(1->4)-alpha-D-Glucosyl](n-1)-alpha-D-glucopyranoside; Sucrose 6-phosphate; alpha-Maltose 1-phosphate

[Related pathways]
  Glycolysis / Gluconeogenesis; Mycolic acid biosynthesis; Amino sugar and nucleotide sugar metabolism
